Glycerolipid metabolism - Platalea leucorodia (Eurasian spoonbill)
KEGG pathway plec00561
Organism: Platalea leucorodia (Eurasian spoonbill) (Eukaryotes > Animals > Birds > Pelecaniformes)
Derived from the reference map by orthology, which does not show that the pathway is active here.
Only part of this genome's gene assignments is listed here.
Class: Metabolism > Lipid metabolism

Acylglycerol degradation (module M00098, partly present)
1) Triacylglycerol => 1,2-Diacyl-sn-glycerol. Triacylglycerol + H2O <=> 1,2-Diacyl-sn-glycerol + Fatty acid (R02250, EC 3.1.1.3). Catalysed by patatin-like phospholipase domain-containing protein 2: PNPLA2 (309593660); endothelial lipase: LOC309601561 (309601561), LOC309602180 (309602180).
2) 1,2-Diacyl-sn-glycerol => 1-Acylglycerol. 1,2-Diacyl-sn-glycerol + H2O <=> 1-Acylglycerol + Fatty acid (R02687, EC 3.1.1.3). Catalysed by patatin-like phospholipase domain-containing protein 2: PNPLA2; endothelial lipase: LOC309601561, LOC309602180.
3) 1-Acylglycerol => Glycerol. Reaction R01351.

Triacylglycerol biosynthesis (module M00089, partly present)
1) sn-Glycerol 3-phosphate => 1-Acyl-sn-glycerol 3-phosphate. Reaction R00851.
2) 1-Acyl-sn-glycerol 3-phosphate => Phosphatidate. Phosphatidate + CoA <=> 1-Acyl-sn-glycerol 3-phosphate + Acyl-CoA (R02241, EC 2.3.1.51). Catalysed by lysocardiolipin and lysophospholipid acyltransferase: LCLAT1 (309588190); lysophosphatidic acid acyltransferase / lysophosphatidylinositol acyltransferase: AGPAT3 (309587127), AGPAT4 (309587831).
3) Phosphatidate => 1,2-Diacyl-sn-glycerol. Phosphatidate + H2O <=> 1,2-Diacyl-sn-glycerol + Orthophosphate (R02239, EC 3.1.3.4). Catalysed by phospholipid phosphatase: PLPP3 (309591386), PLPP2 (309599618), PLPP1 (309602783); phosphatidate phosphatase LPIN: LPIN1 (309588412), LPIN2 (309596464), LPIN3 (309596927).
4) 1,2-Diacyl-sn-glycerol => Triacylglycerol. Reaction R02251.

Further reactions
* 1-Acylglycerol => 1,2-Diacyl-sn-glycerol. Acyl-CoA + 1-Acylglycerol <=> CoA + 1,2-Diacyl-sn-glycerol (R03755, EC 2.3.1.22). Catalysed by 2-acylglycerol O-acyltransferase 1: MOGAT1 (309594316).
* Digalactosyl-diacylglycerol => 1,2-Diacyl-3-beta-D-galactosyl-sn-glycerol. Digalactosyl-diacylglycerol + H2O <=> 1,2-Diacyl-3-beta-D-galactosyl-sn-glycerol + D-Galactose (R04470, EC 3.2.1.22). Catalysed by alpha-galactosidase: GLA (309595936).
* 1-Acylglycerol => 1,2-Diacyl-sn-glycerol. 2,3-Dehydroacyl-CoA + 1-Acylglycerol <=> CoA + 1,2-Diacyl-sn-glycerol (R03756, EC 2.3.1.22). Catalysed by 2-acylglycerol O-acyltransferase 1: MOGAT1.
* Glycerone => Glycerone phosphate. ATP + Glycerone <=> ADP + Glycerone phosphate (R01011, EC 2.7.1.29). Catalysed by triose/dihydroxyacetone kinase / FAD-AMP lyase (cyclizing): TKFC (309593407).
* D-Glyceraldehyde <=> D-Glycerate. D-Glyceraldehyde + NAD+ + H2O <=> D-Glycerate + NADH + H+ (R01752, EC 1.2.1.3). Catalysed by aldehyde dehydrogenase (NAD+): ALDH3A2 (309598086); aldehyde dehydrogenase family 9 member A1: ALDH9A1 (309591433).
* Glycerol <=> D-Glyceraldehyde. Glycerol + NADP+ <=> D-Glyceraldehyde + NADPH + H+ (R01041, EC 1.1.1.2). Catalysed by alcohol dehydrogenase (NADP+): AKR1A1 (309591391).
